MapMan bin: Solute transport > carrier-mediated transport > DMT superfamily > solute transporter (TPPT)
Species: Sorghum bicolor
Database: MapMan bin assignment (PLAZA 5.0)
Identifier: 24.2.1.7
Parent bin: Solute transport > carrier-mediated transport > DMT superfamily

Genes assigned to this bin (5):
- LOC8058996 (solute carrier family 35 member F1)
- LOC8060574 (solute carrier family 35 member F1)
- LOC8061626 (uncharacterized vacuolar membrane protein YML018C)
- LOC8061736 (solute carrier family 35 member F2)
- LOC8068479 (uncharacterized vacuolar membrane protein YML018C)
